Organism: Chlamydomonas reinhardtii
Source: MapMan bin assignment (MapMan 3, JGI v5.5)

Genes assigned to this bin (1):
- CHLRE_10g449250v5 (uncharacterized protein)

MapMan bin: cell > motility > eukaryotes > intraflagellar transport > IFT motor protein > kinesin-2 subunits
Identifier: 31.6.1.3.1.1
Parent bin: cell > motility > eukaryotes > intraflagellar transport > IFT motor protein
